Pathway: Nicotinate and nicotinamide metabolism - Sulfurimonas autotrophica
KEGG pathway sua00760
Organism: Sulfurimonas autotrophica (Prokaryotes > Bacteria > Campylobacterota > Sulfurimonas)
Genes are placed on KEGG's reference pathway by orthology. The organism may not use every step.
Class: Metabolism > Metabolism of cofactors and vitamins

NAD biosynthesis, aspartate => quinolinate => NAD (module M00115, complete in this genome):
1) L-Aspartate => Iminoaspartate. L-Aspartate + Oxygen <=> Iminoaspartate + Hydrogen peroxide (R00481, EC 1.4.3.16). Catalysed by L-aspartate oxidase: Saut_1788.
2) Iminoaspartate => Quinolinate. Quinolinate + 2 H2O + Orthophosphate <=> Iminoaspartate + Glycerone phosphate (R04292, EC 2.5.1.72). Catalysed by quinolinate synthase: Saut_0693.
3) Quinolinate => Nicotinate D-ribonucleotide. Nicotinate D-ribonucleotide + Diphosphate + CO2 <=> Quinolinate + 5-Phospho-alpha-D-ribose 1-diphosphate (R03348, EC 2.4.2.19). Catalysed by nicotinate-nucleotide pyrophosphorylase (carboxylating): Saut_0694.
4) Nicotinate D-ribonucleotide <=> Deamino-NAD+. ATP + Nicotinate D-ribonucleotide <=> Diphosphate + Deamino-NAD+ (R03005, EC 2.7.7.18). Catalysed by nicotinate-nucleotide adenylyltransferase: Saut_0530.
5) Deamino-NAD+ => NAD+. ATP + Deamino-NAD+ + Ammonia <=> AMP + Diphosphate + NAD+ (R00189, EC 6.3.1.5). Catalysed by NAD+ synthase: Saut_0895.

Further reactions:
* Nicotinate D-ribonucleotide => Nicotinate D-ribonucleoside. Nicotinate D-ribonucleotide + H2O <=> Nicotinate D-ribonucleoside + Orthophosphate (R03346, EC 3.1.3.5). Catalysed by 5'-nucleotidase: Saut_1187; 5'/3'-nucleotidase: 5'-nucleotidase (Saut_0612).
* Nicotinamide D-ribonucleotide <=> NAD+. ATP + Nicotinamide D-ribonucleotide <=> Diphosphate + NAD+ (R00137, EC 2.7.7.18). Catalysed by nicotinate-nucleotide adenylyltransferase: Saut_0530.
* NAD+ => NADP+. ATP + NAD+ <=> ADP + NADP+ (R00104, EC 2.7.1.23). Catalysed by NAD+ kinase: Saut_1193.
* Nicotinamide D-ribonucleotide => Nicotinate D-ribonucleotide. Nicotinamide D-ribonucleotide + H2O <=> Nicotinate D-ribonucleotide + Ammonia (R02322, EC 3.5.1.42). Catalysed by nicotinamide-nucleotide amidase: Saut_0798.
* Nicotinamide D-ribonucleotide => Nicotinamide-beta-riboside. Nicotinamide D-ribonucleotide + H2O <=> Nicotinamide-beta-riboside + Orthophosphate (R02323, EC 3.1.3.5). Catalysed by 5'-nucleotidase: Saut_1187; 5'/3'-nucleotidase: 5'-nucleotidase.

Modules complete in this genome:
* NAD biosynthesis, aspartate => quinolinate => NAD (M00115)
